MapMan bin: Protein homeostasis > protein quality control > Hsp90 chaperone system > chaperone (Hsp90)
Species: Selaginella moellendorffii
Database: MapMan bin assignment (PLAZA 5.0)
Identifier: 19.1.6.1
Parent bin: Protein homeostasis > protein quality control > Hsp90 chaperone system

Genes assigned to this bin (6):
- SMO358G0559
- SMO116G0137
- SMO173G0060
- SMO340G0238
- SMO195G0010
- SMO116G0421
